EMBL GEMs Dethiosulfovibrio peptidovorans DSM 11002: Transport, Inner Membrane
Organism: Dethiosulfovibrio peptidovorans DSM 11002
103 reactions and 57 genes.
The model file names no subsystems; reactions are grouped by the subsystem or pathway that their identifiers have in BiGG, VMH, KEGG or MetaCyc, so a group may be only a fragment of its pathway.

reaction | equation | compartment | EC | gene rule | PMID
1,2 diacylglycerol transport via flipping (periplasm to cytoplasm, n-C16:1) | 1,2-Diacyl-sn-glycerol (dihexadec-9-enoyl, n-C16:1) [periplasm] => 1,2-Diacyl-sn-glycerol (dihexadec-9-enoyl, n-C16:1) [cytosol] | several | - | - | -
1,2 diacylglycerol transport via flipping (periplasm to cytoplasm, n-C18:1) | 1,2-Diacyl-sn-glycerol (dioctadec-11-enoyl, n-C18:1) [periplasm] => 1,2-Diacyl-sn-glycerol (dioctadec-11-enoyl, n-C18:1) [cytosol] | several | - | - | -
(R)-Propane-1,2-diol facilitated transport (periplasm) | (R)-Propane-1,2-diol [periplasm] <=> (R)-Propane-1,2-diol [cytosol] | several | - | - | -
1,3-propanediol transporter (facilitated diffusion, periplasm) | 1,3-Propanediol [periplasm] <=> 1,3-Propanediol [cytosol] | several | - | - | -
2-Acyl-sn-glycero-3-phosphatidate (n-C16:1) transporter via facilitated diffusion (periplasm) | 2-hexadec-9-enoyl-sn-glycerol 3-phosphate [periplasm] => 2-hexadec-9-enoyl-sn-glycerol 3-phosphate [cytosol] | several | - | - | -
2-Acyl-sn-glycero-3-phosphatidate (n-C18:1) transporter via facilitated diffusion (periplasm) | 2-octadec-11-enoyl-sn-glycerol 3-phosphate [periplasm] => 2-octadec-11-enoyl-sn-glycerol 3-phosphate [cytosol] | several | - | - | -
4 hydroxyphenylacetate transport in via proton symport periplasm | H+ [periplasm] + 4-Hydroxyphenylacetate [periplasm] => H+ [cytosol] + 4-Hydroxyphenylacetate [cytosol] | several | - | WP_005659425.1 | -
4-hydroxy-L-threonine transport | H+ [periplasm] + 4-Hydroxy-L-threonine [periplasm] <=> 4-Hydroxy-L-threonine [cytosol] + H+ [cytosol] | several | - | - | -
Acetate reversible transport via proton symport (periplasm) | Acetate [periplasm] + H+ [periplasm] <=> Acetate [cytosol] + H+ [cytosol] | several | - | WP_040382887.1 | -
Na+/Acetate symport (periplasm) | Acetate [periplasm] + Sodium [periplasm] <=> Acetate [cytosol] + Sodium [cytosol] | several | - | WP_040382887.1 | -
Adenine transport via proton symport (reversible) (periplasm) | Adenine [periplasm] + H+ [periplasm] <=> Adenine [cytosol] + H+ [cytosol] | several | - | WP_005662483.1 | -
D-alanyl-D-alanine (DalaDala) transport via ABC system (periplasm) | ATP [cytosol] + H2O [cytosol] + D-Alanyl-D-alanine [periplasm] => ADP [cytosol] + D-Alanyl-D-alanine [cytosol] + H+ [cytosol] + Phosphate [cytosol] | several | - | (WP_005659868.1 and WP_005660380.1 and WP_005660718.1 and WP_005660723.1 and WP_005660868.1) or (WP_005660380.1 and WP_005660718.1 and WP_005660723.1 and WP_005660797.1 and WP_005660868.1) or (WP_005660380.1 and WP_005660718.1 and WP_005660723.1 and WP_005660868.1 and WP_005660873.1) | -
L-alanine transport in via sodium symport (periplasm) | L-Alanine [periplasm] + Sodium [periplasm] => L-Alanine [cytosol] + Sodium [cytosol] | several | - | WP_005658665.1 | -
L-arginine transport via ABC system (periplasm) | ATP [cytosol] + H2O [cytosol] + L-Arginine [periplasm] => ADP [cytosol] + L-Arginine [cytosol] + H+ [cytosol] + Phosphate [cytosol] | several | 3.6.3.21 | WP_005661291.1 and WP_005662392.1 | -
Arsenite transporter via sodium antiport (periplasm) | Arsenite [cytosol] + Sodium [periplasm] => Sodium [cytosol] + Arsenite [periplasm] | several | - | WP_005660142.1 | -
L-aspartate transport in via proton symport (periplasm) | L-Aspartate [periplasm] + H+ [periplasm] => L-Aspartate [cytosol] + H+ [cytosol] | several | - | WP_005661226.1 | -
Butanol transport via proton symport (periplasm) | H+ [periplasm] + Butanol [periplasm] <=> H+ [cytosol] + Butanol [cytosol] | several | - | - | -
Butyrate transport via proton symport, reversible (periplasm) | Butyrate (n-C4:0) [periplasm] + H+ [periplasm] <=> Butyrate (n-C4:0) [cytosol] + H+ [cytosol] | several | - | WP_040382887.1 | -
Butyrate transport via sodium symport (periplasm) | Butyrate (n-C4:0) [periplasm] + Sodium [periplasm] => Butyrate (n-C4:0) [cytosol] + Sodium [cytosol] | several | - | WP_040382887.1 | -
L-Cysteinylglycine (Cys-Gly) transport via ABC system (periplasm) | ATP [cytosol] + H2O [cytosol] + Cys-Gly [periplasm] => ADP [cytosol] + Cys-Gly [cytosol] + H+ [cytosol] + Phosphate [cytosol] | several | - | (WP_005659868.1 and WP_005660380.1 and WP_005660718.1 and WP_005660723.1 and WP_005660868.1) or (WP_005660380.1 and WP_005660718.1 and WP_005660723.1 and WP_005660797.1 and WP_005660868.1) or (WP_005660380.1 and WP_005660718.1 and WP_005660723.1 and WP_005660868.1 and WP_005660873.1) | -
Choline transport via ABC system (periplasm) | ATP [cytosol] + H2O [cytosol] + Choline [periplasm] => ADP [cytosol] + Choline [cytosol] + H+ [cytosol] + Phosphate [cytosol] | several | - | WP_005660804.1 and WP_005660805.1 and WP_005660807.1 | -
CO2 transporter via diffusion (periplasm) | CO2 [periplasm] <=> CO2 [cytosol] | several | - | none (spontaneous) | -
D-alanine transport in via proton symport (periplasm) | D-Alanine [periplasm] + H+ [periplasm] => D-Alanine [cytosol] + H+ [cytosol] | several | - | - | -
D-arabinose transport via proton antiport (periplasm) | H+ [periplasm] + D Arabinose [cytosol] => H+ [cytosol] + D Arabinose [periplasm] | several | - | WP_005661407.1 | -
Ethanol reversible transport via diffusion (periplasm) | Ethanol [periplasm] <=> Ethanol [cytosol] | several | - | none (spontaneous) | -
Iron (II) transport via ABC system (GTP) (periplasm) | GTP [cytosol] + H2O [cytosol] + Fe2+ [periplasm] => Fe2+ [cytosol] + GDP [cytosol] + H+ [cytosol] + Phosphate [cytosol] | several | - | WP_005662108.1 | -
Iron (III) transport via ABC system (GTP) (periplasm) | GTP [cytosol] + H2O [cytosol] + Fe3+ [periplasm] => Fe3+ [cytosol] + GDP [cytosol] + H+ [cytosol] + Phosphate [cytosol] | several | - | WP_005662108.1 | -
Enterochelin transport (secretion) | Enterochelin [cytosol] + H+ [periplasm] => H+ [cytosol] + Enterochelin [periplasm] | several | - | WP_005661460.1 | -
Formate transport via diffusion (cytoplasm to periplasm) | Formate [cytosol] => Formate [periplasm] | several | - | - | -
D-glucuronate transport via proton symport, reversible (periplasm) | D-Glucuronate [periplasm] + H+ [periplasm] <=> D-Glucuronate [cytosol] + H+ [cytosol] | several | - | - | -
L-glutamine transport via ABC system (periplasm) | ATP [cytosol] + H2O [cytosol] + L-Glutamine [periplasm] => ADP [cytosol] + L-Glutamine [cytosol] + H+ [cytosol] + Phosphate [cytosol] | several | 3.6.3.21 | WP_005661291.1 and WP_005662392.1 | -
4-aminobutyrate/glutamate antiport (periplasm) | 4-Aminobutanoate [cytosol] + L-Glutamate [periplasm] <=> L-Glutamate [cytosol] + 4-Aminobutanoate [periplasm] | several | - | - | -
L-glutamate transport via proton symport, reversible (periplasm) | L-Glutamate [periplasm] + H+ [periplasm] <=> L-Glutamate [cytosol] + H+ [cytosol] | several | - | WP_005661226.1 | -
Na+/glutamate symport (periplasm) | L-Glutamate [periplasm] + Sodium [periplasm] => L-Glutamate [cytosol] + Sodium [cytosol] | several | - | WP_005661435.1 | -
Glycerol-3-phosphate : phosphate antiporter (periplasm) | Phosphate [cytosol] + Glycerol 3-phosphate [periplasm] => Glycerol 3-phosphate [cytosol] + Phosphate [periplasm] | several | - | - | -
Glycerol transport via channel (periplasm) | Glycerol [cytosol] <=> Glycerol [periplasm] | several | - | none (spontaneous) | -
Glycine transport in via sodium symport (periplasm) | Glycine [periplasm] + Sodium [periplasm] => Glycine [cytosol] + Sodium [cytosol] | several | - | WP_005658665.1 | -
Guanine transport in via proton symport (periplasm) | Guanine [periplasm] + H+ [periplasm] => Guanine [cytosol] + H+ [cytosol] | several | - | WP_005662483.1 | -
H2O transport via diffusion (periplasm) | H2O [periplasm] <=> H2O [cytosol] | several | - | none (spontaneous) | -
Hydrogen transport diffusion (periplasm) | H2 [periplasm] <=> H2 [cytosol] | several | - | none (spontaneous) | -
Hexanoate transport via proton symport, reversible (periplasm) | H+ [periplasm] + Hexanoate (n-C6:0) [periplasm] <=> H+ [cytosol] + Hexanoate (n-C6:0) [cytosol] | several | - | - | -
L-histidine transport via ABC system (periplasm) | ATP [cytosol] + H2O [cytosol] + L-Histidine [periplasm] => ADP [cytosol] + H+ [cytosol] + L-Histidine [cytosol] + Phosphate [cytosol] | several | 3.6.3.21 | WP_005661291.1 and WP_005662392.1 | -
Hypoxanthine transport in via proton symport (periplasm) | H+ [periplasm] + Hypoxanthine [periplasm] => H+ [cytosol] + Hypoxanthine [cytosol] | several | - | WP_005662483.1 | -
L-isoleucine reversible transport via proton symport (periplasm) | H+ [periplasm] + L-Isoleucine [periplasm] <=> H+ [cytosol] + L-Isoleucine [cytosol] | several | - | - | -
KDO(2)-lipid IV A transport via ABC system (periplasm) | ATP [cytosol] + H2O [cytosol] + KDO(2)-lipid IV(A) [cytosol] => ADP [cytosol] + H+ [cytosol] + Phosphate [cytosol] + KDO(2)-lipid IV(A) [periplasm] | several | - | WP_005658897.1 or WP_005659914.1 or WP_083797520.1 | -
L-leucine reversible transport via proton symport (periplasm) | H+ [periplasm] + L-Leucine [periplasm] <=> H+ [cytosol] + L-Leucine [cytosol] | several | - | - | -
L-lysine transport via ABC system (periplasm) | ATP [cytosol] + H2O [cytosol] + L-Lysine [periplasm] => ADP [cytosol] + H+ [cytosol] + L-Lysine [cytosol] + Phosphate [cytosol] | several | 3.6.3.21 | WP_005661291.1 and WP_005662392.1 | -
Methanol reversible transport via diffusion (periplasm) | Methanol [periplasm] <=> Methanol [cytosol] | several | - | none (spontaneous) | -
L-methionine transport via ABC system (periplasm) | ATP [cytosol] + H2O [cytosol] + L-Methionine [periplasm] => ADP [cytosol] + H+ [cytosol] + L-Methionine [cytosol] + Phosphate [cytosol] | several | - | (WP_005661317.1 and WP_005661319.1) or (WP_005661316.1 and WP_005661317.1 and WP_005661319.1) | -
Methanesulfonate transport via ABC system (periplasm) | ATP [cytosol] + H2O [cytosol] + Methanesulfonate [periplasm] => ADP [cytosol] + H+ [cytosol] + Methanesulfonate [cytosol] + Phosphate [cytosol] | several | - | (WP_005660167.1 and WP_005660169.1 and WP_005660170.1) or (WP_005660523.1 and WP_005660996.1 and WP_005660998.1) or (WP_005660995.1 and WP_005660996.1 and WP_005660998.1) or (WP_005660996.1 and WP_005660998.1 and WP_083797570.1) | -
Phosphatidate transport via ABC system (n-C12:0, periplasm) | ATP [cytosol] + H2O [cytosol] + 1,2-didodecanoyl-sn-glycerol 3-phosphate [cytosol] => ADP [cytosol] + H+ [cytosol] + Phosphate [cytosol] + 1,2-didodecanoyl-sn-glycerol 3-phosphate [periplasm] | several | - | WP_005658897.1 or WP_005659914.1 or WP_083797520.1 | -
Phosphatidate transport via ABC system (n-C14:0, periplasm) | ATP [cytosol] + H2O [cytosol] + 1,2-ditetradecanoyl-sn-glycerol 3-phosphate [cytosol] => ADP [cytosol] + H+ [cytosol] + Phosphate [cytosol] + 1,2-ditetradecanoyl-sn-glycerol 3-phosphate [periplasm] | several | - | WP_005658897.1 or WP_005659914.1 or WP_083797520.1 | -
Phosphatidate transport via ABC system (n-C14:1, periplasm) | ATP [cytosol] + H2O [cytosol] + 1,2-ditetradec-7-enoyl-sn-glycerol 3-phosphate [cytosol] => ADP [cytosol] + H+ [cytosol] + Phosphate [cytosol] + 1,2-ditetradec-7-enoyl-sn-glycerol 3-phosphate [periplasm] | several | - | WP_005658897.1 or WP_005659914.1 or WP_083797520.1 | -
Phosphatidate transport via ABC system (n-C16:0, periplasm) | ATP [cytosol] + H2O [cytosol] + 1,2-dihexadecanoyl-sn-glycerol 3-phosphate [cytosol] => ADP [cytosol] + H+ [cytosol] + Phosphate [cytosol] + 1,2-dihexadecanoyl-sn-glycerol 3-phosphate [periplasm] | several | - | WP_005658897.1 or WP_005659914.1 or WP_083797520.1 | -
Phosphatidate transport via ABC system (n-C16:1, periplasm) | ATP [cytosol] + H2O [cytosol] + 1,2-dihexadec-9-enoyl-sn-glycerol 3-phosphate [cytosol] => ADP [cytosol] + H+ [cytosol] + Phosphate [cytosol] + 1,2-dihexadec-9-enoyl-sn-glycerol 3-phosphate [periplasm] | several | - | WP_005658897.1 or WP_005659914.1 or WP_083797520.1 | -
Phosphatidate transport via ABC system (n-C18:0, periplasm) | ATP [cytosol] + H2O [cytosol] + 1,2-dioctadecanoyl-sn-glycerol 3-phosphate [cytosol] => ADP [cytosol] + H+ [cytosol] + Phosphate [cytosol] + 1,2-dioctadecanoyl-sn-glycerol 3-phosphate [periplasm] | several | - | WP_005658897.1 or WP_005659914.1 or WP_083797520.1 | -
Phosphatidate transport via ABC system (n-C18:1, periplasm) | ATP [cytosol] + H2O [cytosol] + 1,2-dioctadec-11-enoyl-sn-glycerol 3-phosphate [cytosol] => ADP [cytosol] + H+ [cytosol] + Phosphate [cytosol] + 1,2-dioctadec-11-enoyl-sn-glycerol 3-phosphate [periplasm] | several | - | WP_005658897.1 or WP_005659914.1 or WP_083797520.1 | -
Phosphatidylethanolamine transport via ABC system (n-C12:0, periplasm) | ATP [cytosol] + H2O [cytosol] + Phosphatidylethanolamine (didodecanoyl, n-C12:0) [cytosol] => ADP [cytosol] + H+ [cytosol] + Phosphate [cytosol] + Phosphatidylethanolamine (didodecanoyl, n-C12:0) [periplasm] | several | - | WP_005658897.1 or WP_005659914.1 or WP_083797520.1 | -
Phosphatidylethanolamine transport via ABC system (n-C14:0, periplasm) | ATP [cytosol] + H2O [cytosol] + Phosphatidylethanolamine (ditetradecanoyl, n-C14:0) [cytosol] => ADP [cytosol] + H+ [cytosol] + Phosphate [cytosol] + Phosphatidylethanolamine (ditetradecanoyl, n-C14:0) [periplasm] | several | - | WP_005658897.1 or WP_005659914.1 or WP_083797520.1 | -
Phosphatidylethanolamine transport via ABC system (n-C14:1, periplasm) | ATP [cytosol] + H2O [cytosol] + Phosphatidylethanolamine (ditetradec-7-enoyl, n-C14:1) [cytosol] => ADP [cytosol] + H+ [cytosol] + Phosphate [cytosol] + Phosphatidylethanolamine (ditetradec-7-enoyl, n-C14:1) [periplasm] | several | - | WP_005658897.1 or WP_005659914.1 or WP_083797520.1 | -
Phosphatidylethanolamine transport via ABC system (n-C16:0, periplasm) | ATP [cytosol] + H2O [cytosol] + Phosphatidylethanolamine (dihexadecanoyl, n-C16:0) [cytosol] => ADP [cytosol] + H+ [cytosol] + Phosphate [cytosol] + Phosphatidylethanolamine (dihexadecanoyl, n-C16:0) [periplasm] | several | - | WP_005658897.1 or WP_005659914.1 or WP_083797520.1 | -
Phosphatidylethanolamine transport via ABC system (n-C16:1, periplasm) | ATP [cytosol] + H2O [cytosol] + Phosphatidylethanolamine (dihexadec-9enoyl, n-C16:1) [cytosol] => ADP [cytosol] + H+ [cytosol] + Phosphate [cytosol] + Phosphatidylethanolamine (dihexadec-9enoyl, n-C16:1) [periplasm] | several | - | WP_005658897.1 or WP_005659914.1 or WP_083797520.1 | -
Phosphatidylethanolamine transport via ABC system (n-C18:0, periplasm) | ATP [cytosol] + H2O [cytosol] + Phosphatidylethanolamine (dioctadecanoyl, n-C18:0) [cytosol] => ADP [cytosol] + H+ [cytosol] + Phosphate [cytosol] + Phosphatidylethanolamine (dioctadecanoyl, n-C18:0) [periplasm] | several | - | WP_005658897.1 or WP_005659914.1 or WP_083797520.1 | -
Phosphatidylethanolamine transport via ABC system (n-C18:1, periplasm) | ATP [cytosol] + H2O [cytosol] + Phosphatidylethanolamine (dioctadec-11-enoyl, n-C18:1) [cytosol] => ADP [cytosol] + H+ [cytosol] + Phosphate [cytosol] + Phosphatidylethanolamine (dioctadec-11-enoyl, n-C18:1) [periplasm] | several | - | WP_005658897.1 or WP_005659914.1 or WP_083797520.1 | -
Phosphatidylglycerol transport via ABC system (n-C12:0, periplasm) | ATP [cytosol] + H2O [cytosol] + Phosphatidylglycerol (didodecanoyl, n-C12:0) [cytosol] => ADP [cytosol] + H+ [cytosol] + Phosphate [cytosol] + Phosphatidylglycerol (didodecanoyl, n-C12:0) [periplasm] | several | - | WP_005658897.1 or WP_005659914.1 or WP_083797520.1 | -
Phosphatidylglycerol transport via ABC system (n-C14:0, periplasm) | ATP [cytosol] + H2O [cytosol] + Phosphatidylglycerol (ditetradecanoyl, n-C14:0) [cytosol] => ADP [cytosol] + H+ [cytosol] + Phosphate [cytosol] + Phosphatidylglycerol (ditetradecanoyl, n-C14:0) [periplasm] | several | - | WP_005658897.1 or WP_005659914.1 or WP_083797520.1 | -
Phosphatidylglycerol transport via ABC system (n-C14:1, periplasm) | ATP [cytosol] + H2O [cytosol] + Phosphatidylglycerol (ditetradec-7-enoyl, n-C14:1) [cytosol] => ADP [cytosol] + H+ [cytosol] + Phosphate [cytosol] + Phosphatidylglycerol (ditetradec-7-enoyl, n-C14:1) [periplasm] | several | - | WP_005658897.1 or WP_005659914.1 or WP_083797520.1 | -
Phosphatidylglycerol transport via ABC system (n-C16:0, periplasm) | ATP [cytosol] + H2O [cytosol] + Phosphatidylglycerol (dihexadecanoyl, n-C16:0) [cytosol] => ADP [cytosol] + H+ [cytosol] + Phosphate [cytosol] + Phosphatidylglycerol (dihexadecanoyl, n-C16:0) [periplasm] | several | - | WP_005658897.1 or WP_005659914.1 or WP_083797520.1 | -
Phosphatidylglycerol transport via ABC system (n-C16:1, periplasm) | ATP [cytosol] + H2O [cytosol] + Phosphatidylglycerol (dihexadec-9-enoyl, n-C16:1) [cytosol] => ADP [cytosol] + H+ [cytosol] + Phosphate [cytosol] + Phosphatidylglycerol (dihexadec-9-enoyl, n-C16:1) [periplasm] | several | - | WP_005658897.1 or WP_005659914.1 or WP_083797520.1 | -
Phosphatidylglycerol transport via ABC system (n-C18:0, periplasm) | ATP [cytosol] + H2O [cytosol] + Phosphatidylglycerol (dioctadecanoyl, n-C18:0) [cytosol] => ADP [cytosol] + H+ [cytosol] + Phosphate [cytosol] + Phosphatidylglycerol (dioctadecanoyl, n-C18:0) [periplasm] | several | - | WP_005658897.1 or WP_005659914.1 or WP_083797520.1 | -
Phosphatidylglycerol transport via ABC system (n-C18:1, periplasm) | ATP [cytosol] + H2O [cytosol] + Phosphatidylglycerol (dioctadec-11-enoyl, n-C18:1) [cytosol] => ADP [cytosol] + H+ [cytosol] + Phosphate [cytosol] + Phosphatidylglycerol (dioctadec-11-enoyl, n-C18:1) [periplasm] | several | - | WP_005658897.1 or WP_005659914.1 or WP_083797520.1 | -
Phosphatidylglycerophosphate transport via ABC system (n-C12:0, periplasm) | ATP [cytosol] + H2O [cytosol] + Phosphatidylglycerophosphate (didodecanoyl, n-C12:0) [cytosol] => ADP [cytosol] + H+ [cytosol] + Phosphate [cytosol] + Phosphatidylglycerophosphate (didodecanoyl, n-C12:0) [periplasm] | several | - | WP_005658897.1 or WP_005659914.1 or WP_083797520.1 | -
Phosphatidylglycerophosphate transport via ABC system (n-C14:0, periplasm) | ATP [cytosol] + H2O [cytosol] + Phosphatidylglycerophosphate (ditetradecanoyl, n-C14:0) [cytosol] => ADP [cytosol] + H+ [cytosol] + Phosphate [cytosol] + Phosphatidylglycerophosphate (ditetradecanoyl, n-C14:0) [periplasm] | several | - | WP_005658897.1 or WP_005659914.1 or WP_083797520.1 | -
Phosphatidylglycerophosphate transport via ABC system (n-C14:1, periplasm) | ATP [cytosol] + H2O [cytosol] + Phosphatidylglycerophosphate (ditetradec-7-enoyl, n-C14:1) [cytosol] => ADP [cytosol] + H+ [cytosol] + Phosphate [cytosol] + Phosphatidylglycerophosphate (ditetradec-7-enoyl, n-C14:1) [periplasm] | several | - | WP_005658897.1 or WP_005659914.1 or WP_083797520.1 | -
Phosphatidylglycerophosphate transport via ABC system (n-C16:0, periplasm) | ATP [cytosol] + H2O [cytosol] + Phosphatidylglycerophosphate (dihexadecanoyl, n-C16:0) [cytosol] => ADP [cytosol] + H+ [cytosol] + Phosphate [cytosol] + Phosphatidylglycerophosphate (dihexadecanoyl, n-C16:0) [periplasm] | several | - | WP_005658897.1 or WP_005659914.1 or WP_083797520.1 | -
Phosphatidylglycerophosphate transport via ABC system (n-C16:1, periplasm) | ATP [cytosol] + H2O [cytosol] + Phosphatidylglycerophosphate (dihexadec-9-enoyl, n-C16:1) [cytosol] => ADP [cytosol] + H+ [cytosol] + Phosphate [cytosol] + Phosphatidylglycerophosphate (dihexadec-9-enoyl, n-C16:1) [periplasm] | several | - | WP_005658897.1 or WP_005659914.1 or WP_083797520.1 | -
Phosphatidylglycerophosphate transport via ABC system (n-C18:0, periplasm) | ATP [cytosol] + H2O [cytosol] + Phosphatidylglycerophosphate (dioctadecanoyl, n-C18:0) [cytosol] => ADP [cytosol] + H+ [cytosol] + Phosphate [cytosol] + Phosphatidylglycerophosphate (dioctadecanoyl, n-C18:0) [periplasm] | several | - | WP_005658897.1 or WP_005659914.1 or WP_083797520.1 | -
Phosphatidylglycerophosphate transport via ABC system (n-C18:1, periplasm) | ATP [cytosol] + H2O [cytosol] + Phosphatidylglycerophosphate (dioctadec-11-enoyl, n-C18:1) [cytosol] => ADP [cytosol] + H+ [cytosol] + Phosphate [cytosol] + Phosphatidylglycerophosphate (dioctadec-11-enoyl, n-C18:1) [periplasm] | several | - | WP_005658897.1 or WP_005659914.1 or WP_083797520.1 | -
Protoheme transport via ABC system (periplasm) | ATP [cytosol] + H2O [cytosol] + Protoheme [cytosol] => ADP [cytosol] + H+ [cytosol] + Phosphate [cytosol] + Protoheme [periplasm] | several | 3.6.3.41 | WP_005661631.1 and WP_005661632.1 and WP_040382583.1 | -
Pantothenate sodium symporter (periplasm) | Sodium [periplasm] + (R)-Pantothenate [periplasm] => Sodium [cytosol] + (R)-Pantothenate [cytosol] | several | - | WP_005660071.1 | -
Inorganic diphosphatase (one proton translocation) (periplasm) | H2O [cytosol] + Diphosphate [cytosol] => 2 Phosphate [cytosol] + H+ [periplasm] | several | 3.6.1.1 | WP_005661623.1 | -
H+/Propionate symporter (periplasm) | H+ [periplasm] + Propionate (n-C3:0) [periplasm] => H+ [cytosol] + Propionate (n-C3:0) [cytosol] | several | - | WP_040382887.1 | -
Na+/Propionate symporter (periplasm) | Sodium [periplasm] + Propionate (n-C3:0) [periplasm] => Sodium [cytosol] + Propionate (n-C3:0) [cytosol] | several | - | WP_040382887.1 | -
L-Prolinylglycine (Pro-Gly) transport via ABC system (periplasm) | ATP [cytosol] + H2O [cytosol] + L-Prolinylglycine [periplasm] => ADP [cytosol] + H+ [cytosol] + Phosphate [cytosol] + L-Prolinylglycine [cytosol] | several | - | (WP_005659868.1 and WP_005660380.1 and WP_005660718.1 and WP_005660723.1 and WP_005660868.1) or (WP_005660380.1 and WP_005660718.1 and WP_005660723.1 and WP_005660797.1 and WP_005660868.1) or (WP_005660380.1 and WP_005660718.1 and WP_005660723.1 and WP_005660868.1 and WP_005660873.1) | -
Putrescine transport via ABC system (periplasm) | ATP [cytosol] + H2O [cytosol] + Putrescine [periplasm] => ADP [cytosol] + H+ [cytosol] + Phosphate [cytosol] + Putrescine [cytosol] | several | 3.6.3.31 | WP_005659744.1 | -
Pyruvate reversible transport via proton symport (periplasm) | H+ [periplasm] + Pyruvate [periplasm] <=> H+ [cytosol] + Pyruvate [cytosol] | several | - | WP_040382887.1 | -
Pyruvate transport via sodium symport | Sodium [periplasm] + Pyruvate [periplasm] => Sodium [cytosol] + Pyruvate [cytosol] | several | - | WP_040382887.1 | -
Quinate transport (periplasm) | Quinate [periplasm] <=> Quinate [cytosol] | several | - | - | -
L-serine reversible transport via proton symport (periplasm) | H+ [periplasm] + L-Serine [periplasm] <=> H+ [cytosol] + L-Serine [cytosol] | several | - | - | -
L-serine via sodium symport (periplasm) | Sodium [periplasm] + L-Serine [periplasm] => Sodium [cytosol] + L-Serine [cytosol] | several | - | WP_005660858.1 | -
Toluene transport via diffusion | Toluene [periplasm] <=> Toluene [cytosol] | several | - | - | -
UHBZ1t LPAREN pp RPAREN | H+ [periplasm] + 4-Hydroxybenzoate [periplasm] <=> 4-Hydroxybenzoate [cytosol] + H+ [cytosol] | several | - | - | -
L-valine reversible transport via proton symport (periplasm) | H+ [periplasm] + L-Valine [periplasm] <=> H+ [cytosol] + L-Valine [cytosol] | several | - | - | -
Arsenate reversible transport via symport (periplasm) | H+ [periplasm] + Arsenate [periplasm] <=> Arsenate [cytosol] + H+ [cytosol] | several | - | - | -
Arsenate transporter via sodium antiport (periplasm) | Arsenate [cytosol] + Sodium [periplasm] => Sodium [cytosol] + Arsenate [periplasm] | several | - | WP_005660142.1 | -
L-cysteine uptake via ABC system (periplasm) | ATP [cytosol] + H2O [cytosol] + L-Cysteine [periplasm] => ADP [cytosol] + L-Cysteine [cytosol] + H+ [cytosol] + Phosphate [cytosol] | several | 3.6.3.21 | WP_005660683.1 and WP_005661290.1 and WP_005662393.1 | -
L-cysteine export via facilitated transport | L-Cysteine [cytosol] => L-Cysteine [periplasm] | several | - | WP_005660300.1 | -
Glutathione export via ABC system (cytoplasm to periplasm) | ATP [cytosol] + Reduced glutathione [cytosol] + H2O [cytosol] => ADP [cytosol] + H+ [cytosol] + Phosphate [cytosol] + Reduced glutathione [periplasm] | several | - | - | -
Reduced glutathione via ABC system (periplasm) | ATP [cytosol] + H2O [cytosol] + Reduced glutathione [periplasm] => ADP [cytosol] + Reduced glutathione [cytosol] + H+ [cytosol] + Phosphate [cytosol] | several | - | (WP_005659870.1 and WP_005660797.1 and WP_040383019.1 and WP_040383352.1) or (WP_005660791.1 and WP_005660797.1 and WP_040383019.1 and WP_040383352.1) | -
Indole transport via proton symport, irreversible (periplasm) | H+ [cytosol] + Indole [cytosol] => H+ [periplasm] + Indole [periplasm] | several | - | WP_005659384.1 or WP_005659907.1 or (WP_005659383.1 and WP_005659384.1) or (WP_005659383.1 and WP_005659675.1) or (WP_005659383.1 and WP_005659675.1 and WP_083797519.1) | -
Indole transport via proton symport, reversible (periplasm) | H+ [periplasm] + Indole [periplasm] <=> H+ [cytosol] + Indole [cytosol] | several | - | - | -
L-threonine efflux transport via proton antiport (periplasm) | L-Threonine [cytosol] + H+ [periplasm] => H+ [cytosol] + L-Threonine [periplasm] | several | - | WP_005660298.1 | -
L-threonine  via sodium symport (periplasm) | Sodium [periplasm] + L-Threonine [periplasm] => Sodium [cytosol] + L-Threonine [cytosol] | several | - | WP_005660858.1 | -